Glycerophospholipid metabolism in Erysipelatoclostridium sp2 (metagenomic species pangenome msp_0623)
Subsystem of Gut microbiome atlas model msp_0623, a genome-scale metabolic model of Erysipelatoclostridium sp2 (metagenomic species pangenome msp_0623). It holds 11 reactions.
The model file names no subsystems; reactions are grouped by the subsystem or pathway that their identifiers have in BiGG, VMH, KEGG or MetaCyc, so a group may be only a fragment of its pathway.

- NADH + H+ + Glycerone-phosphate -> NAD + Glycerol-3-phosphate in the cytosol. sn-Glycerol-3-phosphate:NAD+ 2-oxidoreductase (EC 1.1.1.8, 1.1.1.94, 1.1.1.261), no gene assigned.
- CTP + Glycerol-3-phosphate <-> PPi + CDPglycerol in the cytosol. CTP:sn-glycerol-3-phosphate cytidylyltransferase (EC 2.7.7.39), no gene assigned.
- Glycerol-3-phosphate + CDP-diacylglycerol -> CMP + Phosphatidylglycerophosphate in the cytosol. CDPdiacylglycerol:sn-glycerol-3-phosphate 3-phosphatidyltransferase (EC 2.7.8.5), no gene assigned.
- H2O + Phosphatidylglycerophosphate -> Phosphate + H+ + Phosphatidylglycerol in the cytosol. Phosphatidylglycerophosphate phosphohydrolase (EC 3.1.3.27), no gene assigned.
- CDP-diacylglycerol + Phosphatidylglycerol -> CMP + Cardiolipin in the cytosol. rxn06081 (EC 2.7.8.-), no gene assigned.
- 2 Phosphatidylglycerol <-> Glycerol + Cardiolipin in the cytosol. cardiolipin synthase (EC 2.7.8.-), no gene assigned.
- H2O + Glycerophosphocholine -> Glycerol-3-phosphate + Choline in the cytosol. sn-Glycero-3-phosphocholine glycerophosphohydrolase (EC 3.1.4.2, 3.1.4.46), no gene assigned.
- H2O + Glycerophosphoethanolamine -> Glycerol-3-phosphate + Aminoethanol in the cytosol. sn-Glycero-3-phosphoethanolamine glycerophosphohydrolase (EC 3.1.4.2, 3.1.4.46), no gene assigned.
- CTP + Phosphocholine <-> PPi + CDPcholine in the cytosol. CTP:choline-phosphate cytidylyltransferase (EC 2.7.7.15), no gene assigned.
- CTP + 1,2-diacyl-sn-glycerol 3-phosphate <-> PPi + CDP-diacylglycerol in the cytosol. CTP:phosphatidate cytidyltransferase (EC 2.7.7.41), no gene assigned.
- H+ + ps_BS -> CO2 + Phosphatidylethanolamine in the cytosol. Phsophatidyl-L-serine carboxy-lyase (EC 4.1.1.65), no gene assigned.